Isopentenyl diphosphate biosynthesis via DXP pathway in Paracidovorax valerianellae

Class: Isoprenoid biosynthesis. Proteins placed by automatic annotation (unreviewed entries).

Sub-pathway: isopentenyl diphosphate from 1-deoxy-D-xylulose 5-phosphate
Step 1 of 6: 1-deoxy-D-xylulose-5-phosphate reductoisomerase (EC 1.1.1.267). Genes: dxr (SAMN05192589_11057, A0A1G6YGC1)
  2-C-methyl-D-erythritol 4-phosphate + NADP(+) = 1-deoxy-D-xylulose 5-phosphate + NADPH + H(+) [RHEA:13717]
Step 2 of 6: 2-C-methyl-D-erythritol 4-phosphate cytidylyltransferase (EC 2.7.7.60). Genes: ispD (SAMN05192589_11530, A0A1G7BZR1)
  2-C-methyl-D-erythritol 4-phosphate + CTP + H(+) = 4-CDP-2-C-methyl-D-erythritol + diphosphate [RHEA:13429]
Step 3 of 6: 4-(cytidine 5'-diphospho)-2-C-methyl-D-erythritol kinase (EC 2.7.1.148). Genes: ispE (SAMN05192589_10348, A0A1G6NT62)
  4-CDP-2-C-methyl-D-erythritol + ATP = 4-CDP-2-C-methyl-D-erythritol 2-phosphate + ADP + H(+) [RHEA:18437]
Step 4 of 6: 2-C-methyl-D-erythritol 2,4-cyclodiphosphate synthase (EC 4.6.1.12). Genes: ispF (SAMN05192589_11529, A0A1G7BXN2)
  4-CDP-2-C-methyl-D-erythritol 2-phosphate = 2-C-methyl-D-erythritol 2,4-cyclic diphosphate + CMP [RHEA:23864]
Step 5 of 6: (E)-4-hydroxy-3-methylbut-2-enyl-diphosphate synthase (flavodoxin) (EC 1.17.7.3). Genes: ispG (SAMN05192589_10815, A0A1G6WH15)
  (2E)-4-hydroxy-3-methylbut-2-enyl diphosphate + oxidized [flavodoxin] + H2O + 2 H(+) = 2-C-methyl-D-erythritol 2,4-cyclic diphosphate + reduced [flavodoxin] [RHEA:43604]
Step 6 of 6: 4-hydroxy-3-methylbut-2-enyl diphosphate reductase (EC 1.17.7.4). Genes: ispH (SAMN05192589_103184, A0A1G6PCA2)
  isopentenyl diphosphate + 2 oxidized [2Fe-2S]-[ferredoxin] + H2O = (2E)-4-hydroxy-3-methylbut-2-enyl diphosphate + 2 reduced [2Fe-2S]-[ferredoxin] + 2 H(+) [RHEA:24488]
  dimethylallyl diphosphate + 2 oxidized [2Fe-2S]-[ferredoxin] + H2O = (2E)-4-hydroxy-3-methylbut-2-enyl diphosphate + 2 reduced [2Fe-2S]-[ferredoxin] + 2 H(+) [RHEA:24825]
